EMBL GEMs Anaerophaga thermohalophila DSM 12881, a genome-scale metabolic model of Anaerophaga thermohalophila DSM 12881: subsystems with one or two reactions
The model file names no subsystems; reactions are grouped by the subsystem or pathway that their identifiers have in BiGG, VMH, KEGG or MetaCyc, so a group may be only a fragment of its pathway.

Ubiquinone and other terpenoid-quinone biosynthesis
1. 2 succinyl 6 hydroxy 2 4 cyclohexadiene 1 carboxylate synthase (2S6HCCi), EC 2.2.1.9, 2.5.1.64, 4.1.1.71
   2-Oxoglutarate + H+ + Isochorismate → 2-Succinyl-6-hydroxy-2,4-cyclohexadiene-1-carboxylate + CO2 + Pyruvate  (cytosol)
   Genes: WP_010419246.1

Nucleotides and nucleic acids
1. 3  nucleotidase  3  cMP (3NUCLE3), EC 3.1.3.6
   H2O + 3'-cmp → Cytidine + Phosphate  (cytosol)
   Genes: WP_010415949.1
2. Deoxycytidine kinase (ADADir), EC 2.7.1.145, 2.7.1.213, 2.7.1.74
   ATP + Deoxycytidine → ADP + DCMP + H+  (cytosol)
   Genes: WP_010417957.1

Pentose and glucuronate interconversions
1. Alpha-N-arabinofuranosidase (ABFA)
   2 H2O + Alpha-L-Arabinan (3 subunits) → 3 L-Arabinose  (extracellular space)
   Genes: WP_010420942.1

Lipids
1. Acetyl CoA C acyltransferase  decanoyl CoA (ACACT5r_1), EC 2.3.1.16
   Acetyl-CoA + Decanoyl CoA ⇌ 3-Oxododecanoyl-CoA + CoA  (cytosol)
2. Acyl CoA dehydrogenase  decanoyl CoA (ACOAD4_1), EC 1.1.1, 1.3.99.3
   NAD+ + Decanoyl CoA ⇌ Trans-Dec-2-enoyl-CoA + H+ + NADH  (cytosol)
   Genes: WP_010422147.1

Aminosugars metabolism
1. Phosphoacetylglucosamine mutase (ACGAMPM), EC 5.4.2.3
   N-Acetyl-D-glucosamine 6-phosphate ⇌ N-Acetyl-D-glucosamine 1-phosphate  (cytosol)

Propanoate metabolism
1. Acetyl-CoA synthase (propionate) (ACS2), EC 6.2.1.17
   ATP + CoA + Propionate (n-C3:0) → AMP + Propanoyl-CoA + Diphosphate  (cytosol)
   Genes: WP_010424336.1
2. Propionyl-CoA carboxylase (PPCOAC), EC 6.4.1.3
   ATP + Bicarbonate + Propanoyl-CoA → ADP + H+ + (S)-Methylmalonyl-CoA + Phosphate  (cytosol)
   Genes: WP_010418835.1 or (WP_010418664.1 and WP_010421044.1) or (WP_010422151.1 and WP_010422157.1)

Pyruvate Met
1. Acylphosphatase (2) (ACYP_2), EC 3.6.1.7
   Acetyl phosphate + H2O → Acetate + H+ + Phosphate  (cytosol)
   Genes: WP_010419114.1

Nucleotides
1. Adenylate kinase (d form) (ADKd)
   DAMP + DATP ⇌ 2 DADP  (cytosol)
   Genes: WP_010422537.1
2. Sulfate adenylyltransferase (SADT), EC 2.7.7.4
   ATP + H+ + Sulfate → Adenosine 5'-phosphosulfate + Diphosphate  (cytosol)
   Genes: WP_010420444.1 and WP_010420448.1

Thiamine metabolism
1. 4 amino 5 hydroxymethyl 2 methylpyrimidine synthetase (AHMMPS)
   5-amino-1-(5-phospho-D-ribosyl)imidazole + 2 H+ → 4-Amino-5-hydroxymethyl-2-methylpyrimidine + Glycolaldehyde + Phosphate  (cytosol)
2. Thiaminase (TMN), EC 3.5.99.2
   H2O + Thiamin → 4-Amino-5-hydroxymethyl-2-methylpyrimidine + 4-Methyl-5-(2-hydroxyethyl)-thiazole + H+  (cytosol)

Glycerolipid metabolism
1. Alcohol dehydrogenase  glycerol  NADP (ALCD19y), EC 1.1.1.72
   D-Glyceraldehyde + H+ + NADPH → Glycerol + NADP+  (cytosol)
   Genes: WP_010419609.1

Redox Metabolism
1. Aldehyde dehydrogenase  formaldehyde  NAD (ALDD1), EC 1.2.1.46
   Formaldehyde + H2O + NAD+ → Formate + 2 H+ + NADH  (cytosol)
   Genes: WP_010423020.1

Tryptophan metabolism
1. Aldehyde dehydrogenase (indole-3-acetaldehyde, NAD) (ALDD20x), EC 1.2.1.3
   H2O + NAD+ + Indole 3 acetaldehyde → 2 H+ + NADH + Indole 3 acetate  (cytosol)

Phenylalanine, tyrosine and tryptophan biosynthesis
1. Anthranilate synthase 2 (ANS2), EC 4.1.3.27
   Chorismate + Ammonium → Anthranilate + H+ + H2O + Pyruvate  (cytosol)
   Genes: WP_010416444.1 and WP_029163895.1

Sulfur metabolism
1. Adenosine 5'-phosphosulfate reductase; (APSR), EC 1.8.4.10
   Adenosine 5'-phosphosulfate + Reduced thioredoxin → AMP + 2 H+ + Sulfite + Oxidized thioredoxin  (cytosol)
   Genes: WP_010419109.1

Carbohydrates and related molecules
1. Arabinose reductase (ARABRr), EC 1.1.1.2, 1.1.1.21
   L-Arabinose + H+ + NADPH ⇌ NADP+ + L Arabinitol  (cytosol)
   Genes: WP_010421436.1
2. Alpha N arabinofuranosidase (LAAF)
   3 H2O + Alpha L Arabinan → 3 L-Arabinose  (extracellular space)
   Genes: WP_010420942.1 or WP_010422787.1

Starch and sucrose metabolism
1. Beta-glucosidase (BGLA), EC 3.2.1.74
   H2O + Cellobiose → 2 D-Glucose  (cytosol)
   Genes: WP_010416409.1 or WP_010416734.1
2. Alpha glucosidase (MALT), EC 3.2.1.20
   H2O + Maltose → 2 D-Glucose  (cytosol)
   Genes: WP_010422218.1

ROS Detoxification
1. CCP, EC 1.11.1.5
   2 H+ + Hydrogen peroxide + 2 Ferrocytochrome c-553 → 2 H2O + 2 Ferricytochrome c-553  (cytosol)

Cellulose Metabolism
1. Cellobiose phosphorylase (CEPA), EC 2.4.1.20
   Phosphate + Cellobiose ⇌ D-Glucose 1-phosphate + D-Glucose  (cytosol)
   Genes: WP_010425064.1

Alternate Carbon and Nitrogen source, Amines and Polyamines Metabolism
1. CHOLINE-SULFATASE-RXN (CHOLSH), EC 3.1.6.6
   H2O + Choline sulfate → Choline + H+ + Sulfate  (cytosol)
   Genes: WP_010419748.1

Purine metabolism
1. Deoxyadenosine kinase (DADNK), EC 2.7.1.76
   ATP + Deoxyadenosine → ADP + DAMP + H+  (cytosol)
   Genes: WP_010417957.1

Pyrimidine metabolism
1. DCMP deaminase (DCMPDA), EC 3.5.4.12
   DCMP + H+ + H2O ⇌ DUMP + Ammonium  (cytosol)
   Genes: WP_029164145.1
2. Uridine kinase (ITP:Uridine) (URIK3), EC 2.7.1.48
   ITP + Uridine → H+ + IDP + UMP  (cytosol)
   Genes: WP_010421070.1

Secondary transporters
1. 2-dehydro-3-deoxy-D-gluconate transport via proton symport, reversible (DDGLCNt2r)
   2-Dehydro-3-deoxy-D-gluconate [extracellular space] + H+ [extracellular space] ⇌ 2-Dehydro-3-deoxy-D-gluconate [cytosol] + H+ [cytosol]
2. D sorbitol transport in via proton symport (SBTt2)
   H+ [extracellular space] + D-Sorbitol [extracellular space] → H+ [cytosol] + D-Sorbitol [cytosol]
   Genes: WP_010420046.1

Riboflavin metabolism
1. GTP cyclohydrolase II (GTPCII)
   GTP + 3 H2O → Formate + 2 H+ + Diphosphate + 2 5 Diamino 6 hydroxy 4 5 phosphoribosylamino pyrimidine  (cytosol)
   Genes: WP_010421282.1
2. Diaminohydroxyphosphoribosylaminopyrimidine deaminase (DHPPDA)
   H+ + H2O + 2 5 Diamino 6 hydroxy 4 5 phosphoribosylamino pyrimidine → 5-Amino-6-(5'-phosphoribosylamino)uracil + Ammonium  (cytosol)
   Genes: WP_010420081.1

Polyprenyl Metabolism
1. Decaprenyl synthase (DPPS), EC 2.5.1.91
   Farnesyl diphosphate + 7 Isopentenyl diphosphate → 7 Diphosphate + All trans Decaprenyl diphosphate  (cytosol)
   Genes: WP_010423540.1
2. Undecaprenyl-diphosphate synthase (UDPDPS)
   Isopentenyl diphosphate + All trans Decaprenyl diphosphate → Diphosphate + Undecaprenyl diphosphate  (cytosol)
   Genes: WP_010423540.1

Pyrimidine catabolism
1. Dihydrouracil dehydrogenase (NADP) (DURAD), EC 1.3.1.2
   5,6-dihydrouracil + NADP+ ⇌ H+ + NADPH + Uracil  (cytosol)
   Genes: WP_010420807.1 or WP_010422266.1

Phosphate and sulfur
1. FmnRD dependent monooxygenase  methanesulfonate (FDMO_1)
   Methanesulfonate + O2 + Flavin mononucleotide reduced → Formaldehyde + FMN + H+ + H2O + Sulfite  (cytosol)
2. Sulfite reductase  NADPH2 (SULR_1), EC 1.8.1.2
   4 H+ + 3 NADPH + Sulfite → 3 H2O + Hydrogen sulfide + 3 NADP+  (cytosol)
   Genes: WP_010416821.1

Membrane bioenergetics
1. FMN reductase  NADPH dependent (FMNRy)
   FMN + H+ + NADPH → NADP+ + Flavin mononucleotide reduced  (cytosol)
   Genes: WP_010417565.1

Glucan Metabolism
1. Glucan hydrolysis by beta-1,4- and beta-1,3 glucosidase (GLS)
   3 H2O + Beta-1,3/1,4-glucan (Barley, n=4, Glc beta1->3,4 Glc) → 4 D-Glucose  (cytosol)
   Genes: WP_010416409.1 or WP_010416734.1 or WP_010417528.1
2. Glucan hydrolysis by beta-1,4- and beta-1,3 glucosidase (GLS2)
   5 H2O + Beta-1,3/1,4-glucan (Barley, n=6, Glc beta1->3,4 Glc) → 6 D-Glucose  (cytosol)
   Genes: WP_010416409.1 or WP_010416734.1 or WP_010417528.1

Glyoxylate and dicarboxylate metabolism
1. Glyoxylate dehydrogenase (GLXO3r), EC 1.2.3.5
   Glyoxylate + H2O + O2 → H+ + Hydrogen peroxide + Oxalate  (cytosol)
   Genes: WP_010422144.1
2. Serine-glyoxilate aminotransferase (SPT_syn), EC 2.6.1.45
   Glyoxylate + L-Serine ⇌ Glycine + Hydroxypyruvate  (cytosol)

Channel-type facilitator
1. Potassium transport out via proton antiport (Kt3r)
   Potassium [cytosol] + H+ [extracellular space] → H+ [cytosol] + Potassium [extracellular space]
   Genes: WP_010420518.1 or WP_010420527.1 or WP_010420530.1 or WP_010420533.1 or WP_010420537.1

Anaplerotic Pathway
1. Lactate dehydrogenase (LACD)
   Menaquinol 8 + 2 Pyruvate + Dihydrolipoyl carrier protein LarG ⇌ 2 D-Lactate + Menaquinone 8 + Lipoyl carrier protein LarG  (cytosol)

Laminarine Metabolism
1. Laminaribiase (LMN2)
   H2O + Laminaribiose → 2 D-Glucose  (cytosol)
   Genes: WP_010416409.1 or WP_010416734.1
2. Laminarinase (extracellular) (LMNe)
   14 H2O + Laminarin (n=30 repeat units, beta -1,3 glc) → 15 Laminaribiose  (extracellular space)
   Genes: WP_010417528.1

Glycine, serine and threonine metabolism
1. Dihydrolipoamide dehydrogenase (LPD5)
   NAD+ + Dihydrolipoyl carrier protein LarG → H+ + NADH + Lipoyl carrier protein LarG  (cytosol)

Fructose and mannose metabolism
1. Mannose 1 phosphate guanylyltransferase (MAN1PT), EC 2.7.7.13
   GTP + H+ + D-Mannose 1-phosphate → GDP-D-mannose + Diphosphate  (cytosol)
   Genes: WP_010420516.1
2. D sorbitol dehydrogenase  D fructose producing (SBTD_D2), EC 1.1.1.15
   NAD+ + D-Sorbitol → D-Fructose + H+ + NADH  (cytosol)
   Genes: WP_010417914.1

Inositol phosphate metabolism
1. Myo Inositol 1 phosphate synthase (MI1PS), EC 5.5.1.4
   D-Glucose 6-phosphate → 1D-myo-Inositol 1-phosphate  (cytosol)

Nicotinate and nicotinamide metabolism
1. NAPRTase (NAPRT), EC 2.4.2.11
   H+ + Nicotinate + 5-Phospho-alpha-D-ribose 1-diphosphate → Nicotinate D-ribonucleotide + Diphosphate  (cytosol)
   Genes: WP_010419297.1

Other
1. Ammomnium proton dissociation (NH3c)
   H+ + Ammonia ⇌ Ammonium  (cytosol)
   Genes: none (spontaneous)

Biomass and maintenance functions
1. Nucleoside-triphosphatase (ATP) (NTP1), EC 3.6.4.9
   ATP + H2O → ADP + H+ + Phosphate  (cytosol)
   Genes: WP_010417840.1 or WP_010418135.1 or WP_010421263.1
2. ATP maintenance requirement (ATPM), EC 3.6.1.15, 3.6.1.3, 3.6.1.5
   ATP + H2O → ADP + H+ + Phosphate  (cytosol)
   Genes: none (spontaneous)

Nitrite metabolism
1. NTRARz
   Nitrate + Reduced thioredoxin → H2O + Nitrite + Oxidized thioredoxin  (cytosol)
   Genes: WP_010415978.1

Gluconeogenesis
1. Pyruvate dehydrogenase (lipoamide) (PDHa), EC 1.2.4.1
   H+ + Pyruvate + Lipoamide → CO2 + S-Acetyldihydrolipoamide  (cytosol)
   Genes: WP_010421083.1
2. Pyruvate dehydrogenase (dihydrolipoamide) reversible (PDHbr), EC 2.3.1.12
   CoA + S-Acetyldihydrolipoamide ⇌ Acetyl-CoA + Dihydrolipoamide  (cytosol)

Respiration
1. Polyphosphate kinase (PPK2r)
   ATP + Diphosphate → ADP + Inorganic triphosphate  (cytosol)
   Genes: WP_044115061.1
2. Polyphosphate kinase (PPKr)
   ATP + Phosphate → ADP + Diphosphate  (cytosol)
   Genes: WP_044115061.1

Vitamin B6 metabolism
1. Pyridoxine oxidase (PYDXNO), EC 1.4.3.5
   O2 + Pyridoxine → Hydrogen peroxide + Pyridoxal  (cytosol)
   Genes: WP_010422544.1

Pyridoxine Metabolism
1. Pyridoxal oxidase (PYDXO), EC 1.4.3.5
   2 Hydrogen peroxide + Pyridoxamine → 2 H2O + Ammonium + 0.5 O2 + Pyridoxal  (cytosol)
   Genes: WP_010422544.1

Raffinose Metabolism
1. Raffinose hydrolyzing enzyme (RAFH), EC 3.2.1.26
   H2O + Raffinose → D-Fructose + Melibiose  (cytosol)
   Genes: WP_010416691.1

Oxidoreduction of electron transfer metabolites
1. Succinyl-coA reductase (NADPH) (SSCOARy), EC 1.2.1.76
   H+ + NADPH + Succinyl-CoA ⇌ CoA + NADP+ + Succinic semialdehyde  (cytosol)

SUC transport
1. Sucrose transport in via ABC transport (SUCRabc)
   ATP [cytosol] + H2O [cytosol] + Sucrose [extracellular space] → ADP [cytosol] + H+ [cytosol] + Phosphate [cytosol] + Sucrose [cytosol]

Lipopolysaccharide biosynthesis
1. DTDP-4-dehydrorhamnose reductase (TDPDRRr), EC 1.1.1.133
   DTDP-L-rhamnose + NADP+ ⇌ DTDP-4-dehydro-6-deoxy-L-mannose + H+ + NADPH  (cytosol)
   Genes: WP_010420975.1

Cofactor and Prosthetic Group Metabolism
1. Hydrogen peroxide reductase (thioredoxin) (THIORDXi), EC 1.11.1.16
   Hydrogen peroxide + Reduced thioredoxin → 2 H2O + Oxidized thioredoxin  (cytosol)
   Genes: (WP_010420319.1 and WP_010422835.1) or (WP_010422724.1 and WP_010422835.1)